Pathway: mRNA surveillance pathway - Loxodonta africana (African savanna elephant)
KEGG pathway lav03015
Organism: Loxodonta africana (African savanna elephant) (Eukaryotes > Animals > Mammals > Proboscidea)
The steps and any description are KEGG's general ones. This genome's genes are matched to them by orthology.
Class: Genetic Information Processing > Translation

## Interactions and regulation (reference wiring, genes placed by orthology)
- NCBP1 binds NCBP2 and UPF1.
- NUDT21 binds CPSF7/CPSF6.
- CLP1 binds PCF11.
- The complex of FIP1L1 + CPSF3 + CPSF2 + CPSF1 + CPSF4L/CPSF4 binds the complex of WDR33 + WDR82 + PPP1CB/PPP1CC/PPP1CA + SSU72.
- NXF1 group (NXF1, 100653805 [NXF], 100654088 [NXF], 100671807 [NXF], 100672101 [NXF], 100674394 [NXF], 100676100 [NXF], 100676524 [NXF], 100676665 [NXF], 100677515 [NXF]) binds NXT1/NXT2.
- SYMPK binds the complex of CSTF1 + CSTF2/CSTF2T + CSTF3.
- MSI2/DAZAP1/MSI1 binds PABPC1L group (PABPC1L, PABPC4, PABPC5, PABPC4L, PABPC1, 100663984 [PABPC]).
- ETF1 binds the complex of UPF1 + UPF2 + UPF3A/UPF3B.
- The complex of UPF1 + UPF2 + UPF3A/UPF3B binds GSPT1/GSPT2.
- GSPT1/GSPT2 binds PABPC1L group.
- SMG1 binds PPP2CA group (PPP2CA, PPP2CB, PPP2R1A, PPP2R1B, PPP2R2B, PPP2R2D, PPP2R2A, PPP2R3A, PPP2R3C, PPP2R5A, PPP2R5D, PPP2R5B, PPP2R5E, PPP2R5C, 100663566 [PPP2R3]) and SMG7.
- SMG1 activates UPF1 by phosphorylation and binding.
- SMG7 binds SMG5 and UPF1.
- SMG5 binds UPF1.
- PPP2CA group binds SMG5 and SMG6.
- SMG6 binds UPF1.
- HBS1L binds PELO.

## Genes
- RNMT (100668042): mRNA (guanine-N7-)-methyltransferase [K00565; EC 2.1.1.56]
- ETF1 (100672105): peptide chain release factor subunit 1 [K03265]
- GSPT1 (100656146): peptide chain release factor subunit 3 [K03267]
- GSPT2 (100675044): peptide chain release factor subunit 3 [K03267]
- PPP2R1A (100654486): serine/threonine-protein phosphatase 2A 65 kDa regulatory subunit A alpha isoform [K03456]
- PPP2R1B (100663532): serine/threonine-protein phosphatase 2A 65 kDa regulatory subunit A beta isoform isoform X1 [K03456]
- PPP2R2B (100666413): LOW QUALITY PROTEIN: serine/threonine-protein phosphatase 2A 55 kDa regulatory subunit B beta isoform [K04354]
- PPP2R2D (100666680): serine/threonine-protein phosphatase 2A 55 kDa regulatory subunit B delta isoform isoform X2 [K04354]
- PPP2R2A (100668825): serine/threonine-protein phosphatase 2A 55 kDa regulatory subunit B alpha isoform isoform X2 [K04354]
- PPP2CA (100664132): serine/threonine-protein phosphatase 2A catalytic subunit alpha isoform [K04382; EC 3.1.3.16]
- PPP2CB (100676230): serine/threonine-protein phosphatase 2A catalytic subunit beta isoform [K04382; EC 3.1.3.16]
- SYMPK (100660841): symplekin [K06100]
- PPP1CB (100660199): serine/threonine-protein phosphatase PP1-beta catalytic subunit [K06269; EC 3.1.3.16]
- PPP1CC (100671604): serine/threonine-protein phosphatase PP1-gamma catalytic subunit [K06269; EC 3.1.3.16]
- PPP1CA (100673814): LOW QUALITY PROTEIN: serine/threonine-protein phosphatase PP1-alpha catalytic subunit [K06269; EC 3.1.3.16]
- PELO (100665019): protein pelota [K06965]
- SMG1 (100665068): serine/threonine-protein kinase SMG1 isoform X1 [K08873; EC 2.7.11.1]
- SMG6 (100661745): telomerase-binding protein EST1A isoform X2 [K11124; EC 3.1.-.-]
- SMG5 (100670731): protein SMG5 isoform X1 [K11125]
- 100663566: serine/threonine-protein phosphatase 2A regulatory subunit B'' subunit beta [K11583]
- PPP2R3A (100668487): LOW QUALITY PROTEIN: serine/threonine-protein phosphatase 2A regulatory subunit B'' subunit alpha [K11583]
- PPP2R3C (100670795): serine/threonine-protein phosphatase 2A regulatory subunit B'' subunit gamma isoform X1 [K11583]
- PPP2R5A (100659875): serine/threonine-protein phosphatase 2A 56 kDa regulatory subunit alpha isoform [K11584]
- PPP2R5D (100659955): serine/threonine-protein phosphatase 2A 56 kDa regulatory subunit delta isoform [K11584]
- PPP2R5B (100660424): serine/threonine-protein phosphatase 2A 56 kDa regulatory subunit beta isoform [K11584]
- PPP2R5E (100675562): serine/threonine-protein phosphatase 2A 56 kDa regulatory subunit epsilon isoform isoform X1 [K11584]
- PPP2R5C (100676500): LOW QUALITY PROTEIN: serine/threonine-protein phosphatase 2A 56 kDa regulatory subunit gamma isoform [K11584]
- DDX39B (100663194): ATP-dependent RNA helicase UAP56/SUB2 [K12812; EC 5.6.2.7]
- ACIN1 (100673527): apoptotic chromatin condensation inducer in the nucleus [K12875]
- RBM8A (100668875): RNA-binding protein 8A [K12876]
- MAGOH (100664942): protein mago nashi homolog [K12877]
- ALYREF (100675595): THO complex subunit 4 [K12881]
- NCBP1 (100674036): nuclear cap-binding protein subunit 1 [K12882]
- NCBP2 (100663616): nuclear cap-binding protein subunit 2 [K12883]
- EIF4A3 (100669598): eukaryotic initiation factor 4A-III [K13025; EC 5.6.2.7]
- FUS (100664019): RNA-binding protein FUS [K13098]
- PNN (100671931): pinin [K13114]
- PABPC1L (100658855): polyadenylate-binding protein [K13126]
- PABPC4 (100659445): polyadenylate-binding protein [K13126]
- 100663984: polyadenylate-binding protein [K13126]
- PABPC5 (100671006): polyadenylate-binding protein [K13126]
- PABPC4L (100673577): polyadenylate-binding protein [K13126]
- PABPC1 (100674997): polyadenylate-binding protein [K13126]
- SRRM1 (100670449): serine/arginine repetitive matrix protein 1 [K13171]
- RNGTT (100671236): mRNA-capping enzyme [K13917; EC 2.7.7.50, 3.6.1.74]
- 100653805: nuclear RNA export factor 2-like [K14284]
- 100654088: nuclear RNA export factor 3-like [K14284]
- 100671807: nuclear RNA export factor 1-like [K14284]
- 100672101: uncharacterized protein LOC100672101 [K14284]
- 100674394: nuclear RNA export factor 3-like [K14284]
- NXF1 (100675234): nuclear RNA export factor 1 [K14284]
- 100676100: nuclear RNA export factor 3-like [K14284]
- 100676524: nuclear RNA export factor 2-like [K14284]
- 100676665: LOW QUALITY PROTEIN: nuclear RNA export factor 3-like [K14284]
- 100677515: LOW QUALITY PROTEIN: nuclear RNA export factor 1-like [K14284]
- NXT1 (100661632): NTF2-related export protein 1 [K14285]
- NXT2 (100670537): NTF2-related export protein 2 isoform X1 [K14285]
- PYM1 (100654383): partner of Y14 and mago [K14294]
- CASC3 (100665336): protein CASC3 [K14323]
- SAP18 (100666375): histone deacetylase complex subunit SAP18 [K14324]
- RNPS1 (100669038): RNA-binding protein with serine-rich domain 1 [K14325]
- UPF1 (100654230): regulator of nonsense transcripts 1 [K14326; EC 5.6.2.5, 5.6.2.3]
- UPF2 (100653556): regulator of nonsense transcripts 2 [K14327]
- UPF3A (100657080): regulator of nonsense transcripts 3 [K14328]
- UPF3B (100662584): regulator of nonsense transcripts 3 [K14328]
- PAPOLA (100654404): poly(A) polymerase [K14376; EC 2.7.7.19]
- PAPOLG (100672647): poly(A) polymerase [K14376; EC 2.7.7.19]
- PAPOLB (104846485): poly(A) polymerase [K14376; EC 2.7.7.19]
- PABPN1L (100673314): polyadenylate-binding protein 2 [K14396]
- PABPN1 (104846994): polyadenylate-binding protein 2 [K14396]
- NUDT21 (100658136): cleavage and polyadenylation specificity factor subunit 5 [K14397]
- CPSF7 (100653973): cleavage and polyadenylation specificity factor subunit 6/7 [K14398]
- CPSF6 (100666041): cleavage and polyadenylation specificity factor subunit 6/7 [K14398]
- CLP1 (100657486): polyribonucleotide 5'-hydroxyl-kinase [K14399; EC 2.7.1.78]
- PCF11 (100664583): pre-mRNA cleavage complex 2 protein Pcf11 [K14400]
- CPSF1 (100662639): cleavage and polyadenylation specificity factor subunit 1 [K14401]
- CPSF2 (100666447): cleavage and polyadenylation specificity factor subunit 2 [K14402]
- CPSF3 (100657725): cleavage and polyadenylation specificity factor subunit 3 [K14403; EC 3.1.27.-]
- CPSF4L (100661090): cleavage and polyadenylation specificity factor subunit 4 [K14404]
- CPSF4 (100661563): cleavage and polyadenylation specificity factor subunit 4 [K14404]
- FIP1L1 (100653953): pre-mRNA 3'-end-processing factor FIP1 [K14405]
- CSTF1 (100665447): cleavage stimulation factor subunit 1 [K14406]
- CSTF2 (100658621): cleavage stimulation factor subunit 2 [K14407]
- CSTF2T (100662941): cleavage stimulation factor subunit 2 [K14407]
- CSTF3 (100663418): cleavage stimulation factor subunit 3 [K14408]
- SMG7 (100670712): protein SMG7 [K14409]
- MSI2 (100664563): RNA-binding protein Musashi [K14411]
- DAZAP1 (100665756): RNA-binding protein Musashi [K14411]
- MSI1 (100670562): RNA-binding protein Musashi [K14411]
- HBS1L (100664792): elongation factor 1 alpha-like protein [K14416]
- WDR82 (100664543): WD repeat-containing protein 82 [K14962]
- WDR33 (100674834): polyadenylation factor subunit 2 [K15542]
- SSU72 (100673686): RNA polymerase II subunit A C-terminal domain phosphatase SSU72 [K15544; EC 3.1.3.16]
- DDX19B (100670068): ATP-dependent RNA helicase DDX19/DBP5 [K18655; EC 5.6.2.7]
- DDX19A (100672835): ATP-dependent RNA helicase DDX19/DBP5 [K18655; EC 5.6.2.7]
- GLE1 (100677435): nucleoporin GLE1 [K18723]
- TARDBP (100661444): TAR DNA-binding protein 43 [K23600]
